Coenzyme A biosynthesis in Kordia antarctica

Class: Cofactor biosynthesis. Proteins placed by automatic annotation (unreviewed entries).

Sub-pathway: CoA from (R)-pantothenate
Step 1 of 5: pantothenate kinase (EC 2.7.1.33). Genes: coaX (IMCC3317_23900, A0A7L4ZKS3)
  (R)-pantothenate + ATP = (R)-4'-phosphopantothenate + ADP + H(+) [RHEA:16373]
Step 3 of 5: phosphopantothenoylcysteine decarboxylase (EC 4.1.1.36); phosphopantothenate--cysteine ligase (CTP) (EC 6.3.2.5). Genes: coaBC (IMCC3317_01300, A0A7L4ZEY1)
  N-[(R)-4-phosphopantothenoyl]-L-cysteine + H(+) = (R)-4'-phosphopantetheine + CO2 [RHEA:16793]
  (R)-4'-phosphopantothenate + L-cysteine + CTP = N-[(R)-4-phosphopantothenoyl]-L-cysteine + CMP + diphosphate + H(+) [RHEA:19397]
Step 4 of 5: pantetheine-phosphate adenylyltransferase (EC 2.7.7.3). Genes: coaD (IMCC3317_40300, A0A7L4ZR15)
  (R)-4'-phosphopantetheine + ATP + H(+) = 3'-dephospho-CoA + diphosphate [RHEA:19801]
Step 5 of 5: dephospho-CoA kinase (EC 2.7.1.24). Genes: coaE (IMCC3317_01410, A0A7L4ZDT6)
  3'-dephospho-CoA + ATP = ADP + CoA + H(+) [RHEA:18245]
